Organism: Aerococcus viridans. Proteins placed by automatic annotation (unreviewed entries).

Sub-pathway: UDP-alpha-D-glucuronate from UDP-alpha-D-glucose
Step 1 of 1: UDP-glucose 6-dehydrogenase (EC 1.1.1.22). Genes: CJ191_02395 (A0A2N6UF98)
  UDP-alpha-D-glucose + 2 NAD(+) + H2O = UDP-alpha-D-glucuronate + 2 NADH + 3 H(+) [RHEA:23596]

Pathway: UDP-alpha-D-glucuronate biosynthesis (nucleotide-sugar biosynthesis) in Aerococcus viridans.
